L-cysteine biosynthesis in Knoellia subterranea KCTC 19937

Class: Amino-acid biosynthesis. Proteins placed by automatic annotation (unreviewed entries).

Sub-pathway: L-cysteine from L-homocysteine and L-serine
Step 1 of 2: cystathionine beta-synthase (EC 4.2.1.22). Genes: N803_13400 (A0A0A0JMV6)
  L-homocysteine + L-serine = L,L-cystathionine + H2O [RHEA:10112]
